One subsystem of AGORA2 Parabacteroides distasonis ERR1022281, a genome-scale metabolic model of Parabacteroides distasonis ERR1022281, version 2.01: 24 reactions and 20 genes.
Reactions are grouped by the subsystem they have in other AGORA2 strains.

reaction | equation | compartment | EC | gene rule | PMID
4-amino-4-deoxychorismate synthase | chorismate + L-glutamine => 4-amino-4-deoxychorismate + L-glutamate | cytoplasm | 2.6.1.85 | ERR1022281.contigs.RAST.CDS.191 or ERR1022281.contigs.RAST.CDS.191 or ERR1022281.contigs.RAST.CDS.3332 | -
4-aminobenzoate synthase | 4-amino-4-deoxychorismate => 4-Aminobenzoate + H+ + Pyruvate | cytoplasm | 4.1.3.38 | ERR1022281.contigs.RAST.CDS.3333 | -
dihydropteroate synthase | 2-Amino-4-hydroxy-6-hydroxymethyl-7,8-dihydropteridine + 4-Aminobenzoate => Dihydropteroate + H2O | cytoplasm | 2.5.1.15 | ERR1022281.contigs.RAST.CDS.461 | -
dihydrofolate synthase | ATP + Dihydropteroate + L-glutamate => ADP + 7,8-Dihydrofolate + H+ + phosphate | cytoplasm | 6.3.2.12 | ERR1022281.contigs.RAST.CDS.2035 and ERR1022281.contigs.RAST.CDS.2035 | -
dihydrofolate reductase | 7,8-Dihydrofolate + NADP+ <=> Folate + NADPH | cytoplasm | 1.5.1.3 | ERR1022281.contigs.RAST.CDS.2229 | -
Dihydrofolate Reductase | 7,8-Dihydrofolate + H+ + NADPH <=> NADP+ + 5,6,7,8-Tetrahydrofolate | cytoplasm | 1.5.1.3 | ERR1022281.contigs.RAST.CDS.2229 | -
TetrahydrofolateL-glutamate gamma-ligase (ADP-forming) | ATP + L-glutamate + 5,6,7,8-Tetrahydrofolate => ADP + H+ + phosphate + Tetrahydrofolyl-[Glu](2) | cytoplasm | 6.3.2.17 | ERR1022281.contigs.RAST.CDS.2035 and ERR1022281.contigs.RAST.CDS.2035 | -
Formate-Tetrahydrofolate Ligase | ATP + Formate + 5,6,7,8-Tetrahydrofolate => 10-Formyltetrahydrofolate + ADP + phosphate | cytoplasm | 6.3.2.17 | ERR1022281.contigs.RAST.CDS.383 | -
Folylpolyglutamate Synthetase (10Fthf) | 10-Formyltetrahydrofolate + ATP + 4 L-glutamate => 10-formyltetrahydrofolate-[Glu](5) + ADP + 3 H2O + H+ + phosphate | cytoplasm | 6.3.2.17 | ERR1022281.contigs.RAST.CDS.2035 and ERR1022281.contigs.RAST.CDS.2035 | -
Methenyltetrahydrofolate Cyclohydrolase | H2O + 5,10-Methenyltetrahydrofolate <=> 10-Formyltetrahydrofolate + H+ | cytoplasm | 3.5.4.9 | ERR1022281.contigs.RAST.CDS.383 or (ERR1022281.contigs.RAST.CDS.1351 and ERR1022281.contigs.RAST.CDS.1351) | -
Glutamate formiminotransferase (EC 2.1.2.5) @ Glutamate formyltransferase | 5-Formiminotetrahydrofolate + L-glutamate <=> N-Formimidoyl-L-glutamate + H+ + 5,6,7,8-Tetrahydrofolate | cytoplasm | 2.1.2.5 | ERR1022281.contigs.RAST.CDS.4057 | -
dihydropteroate synthase | 2-Amino-4-hydroxy-6-hydroxymethyl-7,8-dihydropteridine diphosphate + 4-Aminobenzoate => Dihydropteroate + Diphosphate | cytoplasm | 2.5.1.15 | ERR1022281.contigs.RAST.CDS.461 | -
alkaline phosphatase (Dihydroneopterin) | 7,8-dihydroneopterin 3-triphosphate(4-) + 3 H2O => Dihydroneopterin + 2 H+ + 3 phosphate | cytoplasm | 3.1.3.1 | ERR1022281.contigs.RAST.CDS.57 or ERR1022281.contigs.RAST.CDS.1952 or ERR1022281.contigs.RAST.CDS.59 or ERR1022281.contigs.RAST.CDS.82 | -
dihydroneopterin aldolase | Dihydroneopterin => 2-Amino-4-hydroxy-6-hydroxymethyl-7,8-dihydropteridine + glycolaldehyde | cytoplasm | 4.1.2.25 | ERR1022281.contigs.RAST.CDS.3645 | -
2-amino-4-hydroxy-6-hydroxymethyldihydropteridine diphosphokinase | 2-Amino-4-hydroxy-6-hydroxymethyl-7,8-dihydropteridine + ATP => 2-Amino-4-hydroxy-6-hydroxymethyl-7,8-dihydropteridine diphosphate + AMP + H+ | cytoplasm | 2.7.6.3 | ERR1022281.contigs.RAST.CDS.1525 | -
Meso-diaminopimelate D-dehydrogenase | meso-2,6-Diaminoheptanedioate + H2O + NADP+ <=> H+ + L-2-Amino-6-oxopimelate + NADPH + Ammonium | cytoplasm | 1.4.1.16 | ERR1022281.contigs.RAST.CDS.4141 | -
Formiminotetrahydrofolate Cyclodeaminase (Ec 4.3.1.4) | 5-Formiminotetrahydrofolate + 2 H+ <=> 5,10-Methenyltetrahydrofolate + Ammonium | cytoplasm | 3.2.1.18 | ERR1022281.contigs.RAST.CDS.4055 | -
Methylenetetrahydrofolate Dehydrogenase (NADP) | 5,10-Methylenetetrahydrofolate + NADP+ <=> 5,10-Methenyltetrahydrofolate + NADPH | cytoplasm | 1.5.1.5 | ERR1022281.contigs.RAST.CDS.1351 and ERR1022281.contigs.RAST.CDS.1351 | -
5-Formethyltetrahydrofolate Cyclo-Ligase | 5-formyltetrahydrofolate(2-) + ATP => ADP + 5,10-Methenyltetrahydrofolate + phosphate | cytoplasm | 6.3.3.2 | ERR1022281.contigs.RAST.CDS.1336 | -
methylenetetrahydrofolate reductase NADPH2 | 5-Methyltetrahydrofolate + NADP+ <=> 2 H+ + 5,10-Methylenetetrahydrofolate + NADPH | cytoplasm | 1.5.1.20 | ERR1022281.contigs.RAST.CDS.622 | -
GTP 7, 8-8, 9-Dihydrolase | GTP + H2O => Formamidopyrimidine nucleoside triphosphate | cytoplasm | 3.5.4.16 | ERR1022281.contigs.RAST.CDS.2646 | -
Formamidopyrimidine Nucleoside Triphosphate 7, 8-8, 9-Dihydrolase | Formamidopyrimidine nucleoside triphosphate + H2O => 2,5-Diaminopyrimidine nucleoside triphosphate + Formate + H+ | cytoplasm | 3.5.4.16 | ERR1022281.contigs.RAST.CDS.2646 | -
GTP 7, 8-8, 9-Dihydrolase | 2,5-Diaminopyrimidine nucleoside triphosphate => 2,5-Diamino-6-(5-triphosphoryl-3,4-trihydroxy-2-oxopentyl)- amino-4-oxopyrimidine | cytoplasm | 3.5.4.16 | ERR1022281.contigs.RAST.CDS.2646 | -
2-Amino-4-Hydroxy-6- (Erythro-1, 2, 3-Trihydroxypropyl) Dihydropteridine Triphosphate 7, 8-8, 9-Dihydrolase | 7,8-dihydroneopterin 3-triphosphate(4-) + H2O => 2,5-Diamino-6-(5-triphosphoryl-3,4-trihydroxy-2-oxopentyl)- amino-4-oxopyrimidine | cytoplasm | 3.5.4.16 | ERR1022281.contigs.RAST.CDS.2646 | -

Subsystem: Folate metabolism